One subsystem of EMBL GEMs Prevotella pallens ATCC 700821, a genome-scale metabolic model of Prevotella pallens ATCC 700821: 9 reactions and 4 genes.
The model file names no subsystems; reactions are grouped by the subsystem or pathway that their identifiers have in BiGG, VMH, KEGG or MetaCyc, so a group may be only a fragment of its pathway.

1. Aspartate-semialdehyde dehydrogenase, EC 1.2.1.11
   L-Aspartate 4-semialdehyde + NADP+ + Phosphate <-> 4-Phospho-L-aspartate + H+ + NADPH  (cytosol)
   Genes: WP_006044414.1

2. Aspartate kinase, EC 2.7.2.4
   L-Aspartate + ATP <-> 4-Phospho-L-aspartate + ADP  (cytosol)

3. L-allo-threonine dehydrogenase, EC 1.1.1.381
   L-Allo-threonine + NADP+ <-> L-2-Amino-3-oxobutanoate + H+ + NADPH  (cytosol)
   Genes: DX009_RS09535

4. Dihydrodipicolinate synthase
   L-Aspartate 4-semialdehyde + Pyruvate -> 2,3-Dihydrodipicolinate + H+ + 2 H2O  (cytosol)
   Genes: WP_006045232.1

5. Dihydrodipicolinate reductase (NADPH), EC 1.3.1.26
   2,3-Dihydrodipicolinate + H+ + NADPH -> NADP+ + 2,3,4,5-Tetrahydrodipicolinate  (cytosol)
   Genes: dapB

6. Tetrahydrodipicolinate succinylase, EC 2.3.1.117
   H2O + Succinyl-CoA + 2,3,4,5-Tetrahydrodipicolinate -> CoA + N-Succinyl-2-L-amino-6-oxoheptanedioate  (cytosol)

7. Succinyldiaminopimelate transaminase, EC 2.6.1.17
   2-Oxoglutarate + N-Succinyl-LL-2,6-diaminoheptanedioate <-> L-Glutamate + N-Succinyl-2-L-amino-6-oxoheptanedioate  (cytosol)

8. Succinyl-diaminopimelate desuccinylase, EC 3.5.1.18
   H2O + N-Succinyl-LL-2,6-diaminoheptanedioate -> LL-2,6-Diaminoheptanedioate + Succinate  (cytosol)

9. Diaminopimelate epimerase, EC 5.1.1.7
   LL-2,6-Diaminoheptanedioate <-> Meso-2,6-Diaminoheptanedioate  (cytosol)

Genes: WP_006044414.1, DX009_RS09535, dapB, WP_006045232.1

Subsystem: Threonine and Lysine Metabolism